Cell Envelope Biosynthesis in Desulfitobacterium metallireducens DSM 15288 853 15A
Subsystem of EMBL GEMs Desulfitobacterium metallireducens DSM 15288 853 15A, a genome-scale metabolic model of Desulfitobacterium metallireducens DSM 15288 853 15A. It holds 102 reactions and 41 genes.
The model file names no subsystems; reactions are grouped by the subsystem or pathway that their identifiers have in BiGG, VMH, KEGG or MetaCyc, so a group may be only a fragment of its pathway.

1. 3-oxoacyl-[acyl-carrier-protein] reductase (n-C4:0) (3OAR40), EC 1.1.1.100
   Acetoacetyl-ACP + H+ + NADPH <=> (3R)-3-Hydroxyacyl-[acyl-carrier protein] + NADP+  (cytosol)
   Genes: WP_006715238.1 or WP_006716533.1 or WP_006719038.1

2. 3-hydroxyacyl-[acyl-carrier-protein] dehydratase (n-C4:0) (3HAD40), EC 4.2.1.58
   (3R)-3-Hydroxyacyl-[acyl-carrier protein] => But-2-enoyl-[acyl-carrier protein] + H2O  (cytosol)
   Genes: WP_006716825.1

3. Enoyl-[acyl-carrier-protein] reductase (NADH) (n-C4:0) (EAR40x), EC 2.3.1.-
   But-2-enoyl-[acyl-carrier protein] + H+ + NADH => Butyryl-ACP (n-C4:0ACP) + NAD+  (cytosol)
   Genes: WP_006716535.1

4. 3-oxoacyl-[acyl-carrier-protein] synthase (n-C6:0) (3OAS60), EC 2.3.1.86
   Butyryl-ACP (n-C4:0ACP) + H+ + Malonyl-[acyl-carrier protein] => 3-Oxohexanoyl-[acyl-carrier protein] + Acyl carrier protein + CO2  (cytosol)
   Genes: WP_006716530.1 or WP_006716536.1

5. 3-oxoacyl-[acyl-carrier-protein] reductase (n-C6:0) (3OAR60), EC 2.3.1.86
   3-Oxohexanoyl-[acyl-carrier protein] + H+ + NADPH <=> (R)-3-Hydroxyhexanoyl-[acyl-carrier protein] + NADP+  (cytosol)
   Genes: WP_006715238.1 or WP_006716533.1 or WP_006719038.1

6. 3-hydroxyacyl-[acyl-carrier-protein] dehydratase (n-C6:0) (3HAD60), EC 4.2.1.59
   (R)-3-Hydroxyhexanoyl-[acyl-carrier protein] => H2O + Trans-Hex-2-enoyl-[acyl-carrier protein]  (cytosol)
   Genes: WP_006716825.1

7. Enoyl-[acyl-carrier-protein] reductase (NADH) (n-C6:0) (EAR60x), EC 2.3.1.-
   H+ + NADH + Trans-Hex-2-enoyl-[acyl-carrier protein] => Hexanoyl-ACP (n-C6:0ACP) + NAD+  (cytosol)
   Genes: WP_006716535.1

8. 3-oxoacyl-[acyl-carrier-protein] synthase (n-C8:0) (3OAS80), EC 2.3.1.86
   H+ + Hexanoyl-ACP (n-C6:0ACP) + Malonyl-[acyl-carrier protein] => 3-Oxooctanoyl-[acyl-carrier protein] + Acyl carrier protein + CO2  (cytosol)
   Genes: WP_006716530.1 or WP_006716536.1

9. 3-oxoacyl-[acyl-carrier-protein] reductase (n-C8:0) (3OAR80), EC 2.3.1.86
   3-Oxooctanoyl-[acyl-carrier protein] + H+ + NADPH <=> (R)-3-Hydroxyoctanoyl-[acyl-carrier protein] + NADP+  (cytosol)
   Genes: WP_006715238.1 or WP_006716533.1 or WP_006719038.1

10. 3-hydroxyacyl-[acyl-carrier-protein] dehydratase (n-C8:0) (3HAD80), EC 4.2.1.59
   (R)-3-Hydroxyoctanoyl-[acyl-carrier protein] => H2O + Trans-Oct-2-enoyl-[acyl-carrier protein]  (cytosol)
   Genes: WP_006716825.1

11. Enoyl-[acyl-carrier-protein] reductase (NADH) (n-C8:0) (EAR80x), EC 2.3.1.-
   H+ + NADH + Trans-Oct-2-enoyl-[acyl-carrier protein] => NAD+ + Octanoyl-ACP (n-C8:0ACP)  (cytosol)
   Genes: WP_006716535.1

12. 3-oxoacyl-[acyl-carrier-protein] synthase (n-C10:0) (3OAS100), EC 2.3.1.86
   H+ + Malonyl-[acyl-carrier protein] + Octanoyl-ACP (n-C8:0ACP) => 3-Oxodecanoyl-[acyl-carrier protein] + Acyl carrier protein + CO2  (cytosol)
   Genes: WP_006716530.1 or WP_006716536.1

13. 3-oxoacyl-[acyl-carrier-protein] reductase (n-C10:0) (3OAR100), EC 2.3.1.86
   3-Oxodecanoyl-[acyl-carrier protein] + H+ + NADPH <=> (R)-3-Hydroxydecanoyl-[acyl-carrier protein] + NADP+  (cytosol)
   Genes: WP_006715238.1 or WP_006716533.1 or WP_006719038.1

14. 3-hydroxyacyl-[acyl-carrier-protein] dehydratase (n-C10:0) (3HAD100), EC 4.2.1.59
   (R)-3-Hydroxydecanoyl-[acyl-carrier protein] => H2O + Trans-Dec-2-enoyl-[acyl-carrier protein]  (cytosol)
   Genes: WP_006716825.1

15. Enoyl-[acyl-carrier-protein] reductase (NADH) (n-C10:0) (EAR100x), EC 2.3.1.-
   H+ + NADH + Trans-Dec-2-enoyl-[acyl-carrier protein] => Decanoyl-ACP (n-C10:0ACP) + NAD+  (cytosol)
   Genes: WP_006716535.1

16. 3-oxoacyl-[acyl-carrier-protein] synthase (n-C12:0) (3OAS120), EC 2.3.1.86
   Decanoyl-ACP (n-C10:0ACP) + H+ + Malonyl-[acyl-carrier protein] => 3-Oxododecanoyl-[acyl-carrier protein] + Acyl carrier protein + CO2  (cytosol)
   Genes: WP_006716530.1 or WP_006716536.1

17. 3-oxoacyl-[acyl-carrier-protein] reductase (n-C12:0) (3OAR120), EC 2.3.1.86
   3-Oxododecanoyl-[acyl-carrier protein] + H+ + NADPH <=> (R)-3-Hydroxydodecanoyl-[acyl-carrier protein] + NADP+  (cytosol)
   Genes: WP_006715238.1 or WP_006716533.1 or WP_006719038.1

18. 3-hydroxyacyl-[acyl-carrier-protein] dehydratase (n-C12:0) (3HAD120), EC 4.2.1.59
   (R)-3-Hydroxydodecanoyl-[acyl-carrier protein] => H2O + Trans-Dodec-2-enoyl-[acyl-carrier protein]  (cytosol)
   Genes: WP_006716825.1

19. Enoyl-[acyl-carrier-protein] reductase (NADH) (n-C12:0) (EAR120x), EC 2.3.1.-
   H+ + NADH + Trans-Dodec-2-enoyl-[acyl-carrier protein] => Dodecanoyl-ACP (n-C12:0ACP) + NAD+  (cytosol)
   Genes: WP_006716535.1

20. 3-oxoacyl-[acyl-carrier-protein] synthase (n-C14:0) (3OAS140), EC 2.3.1.86
   Dodecanoyl-ACP (n-C12:0ACP) + H+ + Malonyl-[acyl-carrier protein] => 3-Oxotetradecanoyl-[acyl-carrier protein] + Acyl carrier protein + CO2  (cytosol)
   Genes: WP_006716530.1 or WP_006716536.1

21. 3-oxoacyl-[acyl-carrier-protein] reductase (n-C14:0) (3OAR140), EC 2.3.1.86
   3-Oxotetradecanoyl-[acyl-carrier protein] + H+ + NADPH <=> (R)-3-Hydroxytetradecanoyl-[acyl-carrier protein] + NADP+  (cytosol)
   Genes: WP_006715238.1 or WP_006716533.1 or WP_006719038.1

22. 3-hydroxyacyl-[acyl-carrier-protein] dehydratase (n-C14:0) (3HAD140), EC 4.2.1.59
   (R)-3-Hydroxytetradecanoyl-[acyl-carrier protein] => H2O + Trans-Tetradec-2-enoyl-[acyl-carrier protein]  (cytosol)
   Genes: WP_006716825.1

23. Enoyl-[acyl-carrier-protein] reductase (NADH) (n-C14:0) (EAR140x), EC 2.3.1.-
   H+ + NADH + Trans-Tetradec-2-enoyl-[acyl-carrier protein] => Myristoyl-ACP (n-C14:0ACP) + NAD+  (cytosol)
   Genes: WP_006716535.1

24. 3-oxoacyl-[acyl-carrier-protein] synthase (n-C16:0) (3OAS160), EC 2.3.1.86
   H+ + Malonyl-[acyl-carrier protein] + Myristoyl-ACP (n-C14:0ACP) => 3-Oxohexadecanoyl-[acyl-carrier protein] + Acyl carrier protein + CO2  (cytosol)
   Genes: WP_006716530.1 or WP_006716536.1

25. 3-oxoacyl-[acyl-carrier-protein] reductase (n-C16:0) (3OAR160), EC 2.3.1.86
   3-Oxohexadecanoyl-[acyl-carrier protein] + H+ + NADPH <=> R-3-hydroxypalmitoyl-[acyl-carrier protein] + NADP+  (cytosol)
   Genes: WP_006715238.1 or WP_006716533.1 or WP_006719038.1

26. 3-hydroxyacyl-[acyl-carrier-protein] dehydratase (n-C16:0) (3HAD160), EC 4.2.1.59
   R-3-hydroxypalmitoyl-[acyl-carrier protein] => H2O + Trans-Hexadec-2-enoyl-[acyl-carrier protein]  (cytosol)
   Genes: WP_006716825.1

27. Enoyl-[acyl-carrier-protein] reductase (NADH) (n-C16:0) (EAR160x), EC 1.3.1.9
   H+ + NADH + Trans-Hexadec-2-enoyl-[acyl-carrier protein] => NAD+ + Palmitoyl-ACP (n-C16:0ACP)  (cytosol)
   Genes: WP_006716535.1

28. 3-oxoacyl-[acyl-carrier-protein] synthase (n-C18:0) (3OAS180), EC 2.3.1.41
   H+ + Malonyl-[acyl-carrier protein] + Palmitoyl-ACP (n-C16:0ACP) => 3-Oxooctadecanoyl-[acyl-carrier protein] + Acyl carrier protein + CO2  (cytosol)
   Genes: WP_006716530.1 or WP_006716536.1

29. 3-oxoacyl-[acyl-carrier-protein] reductase (n-C18:0) (3OAR180), EC 1.1.1.100
   3-Oxooctadecanoyl-[acyl-carrier protein] + H+ + NADPH <=> (R)-3-Hydroxyoctadecanoyl-[acyl-carrier protein] + NADP+  (cytosol)
   Genes: WP_006715238.1 or WP_006716533.1 or WP_006719038.1

30. 3-hydroxyacyl-[acyl-carrier-protein] dehydratase (n-C18:0) (3HAD180), EC 4.2.1.61
   (R)-3-Hydroxyoctadecanoyl-[acyl-carrier protein] => H2O + Trans-octadec-2-enoyl-[acyl-carrier protein]  (cytosol)
   Genes: WP_006716825.1

31. Enoyl-[acyl-carrier-protein] reductase (NADH) (n-C18:0) (EAR180x), EC 1.3.1.9
   H+ + NADH + Trans-octadec-2-enoyl-[acyl-carrier protein] => NAD+ + Octadecanoyl-ACP (n-C18:0ACP)  (cytosol)
   Genes: WP_006716535.1

32. Trans-2-decenoyl-ACP isomerase (T2DECAI)
   Trans-Dec-2-enoyl-[acyl-carrier protein] <=> Cis-dec-3-enoyl-[acyl-carrier protein] (n-C10:1)  (cytosol)

33. 3-oxoacyl-[acyl-carrier-protein] synthase (n-C12:1) (3OAS121), EC 2.3.1.41
   Cis-dec-3-enoyl-[acyl-carrier protein] (n-C10:1) + H+ + Malonyl-[acyl-carrier protein] => 3-oxo-cis-dodec-5-enoyl-[acyl-carrier protein] + Acyl carrier protein + CO2  (cytosol)
   Genes: WP_006716530.1 or WP_006716536.1

34. 3-oxoacyl-[acyl-carrier-protein] reductase (n-C12:1) (3OAR121), EC 1.1.1.100
   3-oxo-cis-dodec-5-enoyl-[acyl-carrier protein] + H+ + NADPH => (R)-3-hydroxy-cis-dodec-5-enoyl-[acyl-carrier protein] + NADP+  (cytosol)
   Genes: WP_006715238.1 or WP_006716533.1 or WP_006719038.1

35. 3-hydroxyacyl-[acyl-carrier-protein] dehydratase (n-C12:1) (3HAD121), EC 4.2.1.61
   (R)-3-hydroxy-cis-dodec-5-enoyl-[acyl-carrier protein] => H2O + Trans-3-cis-5-dodecenoyl-[acyl-carrier protein]  (cytosol)
   Genes: WP_006716825.1

36. Enoyl-[acyl-carrier-protein] reductase (NADH) (n-C12:1) (EAR121x), EC 1.3.1.9
   H+ + NADH + Trans-3-cis-5-dodecenoyl-[acyl-carrier protein] => Cis-dodec-5-enoyl-[acyl-carrier protein] (n-C12:1) + NAD+  (cytosol)
   Genes: WP_006716535.1

37. 3-oxoacyl-[acyl-carrier-protein] synthase (n-C14:1) (3OAS141), EC 2.3.1.41
   Cis-dodec-5-enoyl-[acyl-carrier protein] (n-C12:1) + H+ + Malonyl-[acyl-carrier protein] => 3-oxo-cis-myristol-7-eoyl-[acyl-carrier protein] + Acyl carrier protein + CO2  (cytosol)
   Genes: WP_006716530.1 or WP_006716536.1

38. 3-oxoacyl-[acyl-carrier-protein] reductase (n-C14:1) (3OAR141), EC 1.1.1.100
   3-oxo-cis-myristol-7-eoyl-[acyl-carrier protein] + H+ + NADPH => (R)-3-hydroxy-cis-myristol-7-eoyl-[acyl-carrier protein] + NADP+  (cytosol)
   Genes: WP_006715238.1 or WP_006716533.1 or WP_006719038.1

39. 3-hydroxyacyl-[acyl-carrier-protein] dehydratase (n-C14:1) (3HAD141), EC 4.2.1.61
   (R)-3-hydroxy-cis-myristol-7-eoyl-[acyl-carrier protein] => H2O + Trans-3-cis-7-myristoleoyl-[acyl-carrier protein]  (cytosol)
   Genes: WP_006716825.1

40. Enoyl-[acyl-carrier-protein] reductase (NADH) (n-C14:1) (EAR141x), EC 1.3.1.9
   H+ + NADH + Trans-3-cis-7-myristoleoyl-[acyl-carrier protein] => NAD+ + Cis-tetradec-7-enoyl-[acyl-carrier protein] (n-C14:1)  (cytosol)
   Genes: WP_006716535.1

41. 3-oxoacyl-[acyl-carrier-protein] synthase (n-C16:1) (3OAS161), EC 2.3.1.41
   H+ + Malonyl-[acyl-carrier protein] + Cis-tetradec-7-enoyl-[acyl-carrier protein] (n-C14:1) => 3-oxo-cis-palm-9-eoyl-[acyl-carrier protein] + Acyl carrier protein + CO2  (cytosol)
   Genes: WP_006716530.1 or WP_006716536.1

42. 3-oxoacyl-[acyl-carrier-protein] reductase (n-C16:1) (3OAR161), EC 1.1.1.100
   3-oxo-cis-palm-9-eoyl-[acyl-carrier protein] + H+ + NADPH => (R)-3-hydroxy-cis-palm-9-eoyl-[acyl-carrier protein] + NADP+  (cytosol)
   Genes: WP_006715238.1 or WP_006716533.1 or WP_006719038.1

43. 3-hydroxyacyl-[acyl-carrier-protein] dehydratase (n-C16:1) (3HAD161), EC 4.2.1.61
   (R)-3-hydroxy-cis-palm-9-eoyl-[acyl-carrier protein] => H2O + Trans-3-cis-9-palmitoleoyl-[acyl-carrier protein]  (cytosol)
   Genes: WP_006716825.1

44. Enoyl-[acyl-carrier-protein] reductase (NADH) (n-C16:1) (EAR161x), EC 1.3.1.9
   H+ + NADH + Trans-3-cis-9-palmitoleoyl-[acyl-carrier protein] => Cis-hexadec-9-enoyl-[acyl-carrier protein] (n-C16:1) + NAD+  (cytosol)
   Genes: WP_006716535.1

45. 3-oxoacyl-[acyl-carrier-protein] synthase (n-C18:1) (3OAS181), EC 2.3.1.179
   H+ + Cis-hexadec-9-enoyl-[acyl-carrier protein] (n-C16:1) + Malonyl-[acyl-carrier protein] => 3-oxo-cis-vacc-11-enoyl-[acyl-carrier protein] + Acyl carrier protein + CO2  (cytosol)
   Genes: WP_006716530.1 or WP_006716536.1

46. 3-oxoacyl-[acyl-carrier-protein] reductase (n-C18:1) (3OAR181), EC 1.1.1.100
   3-oxo-cis-vacc-11-enoyl-[acyl-carrier protein] + H+ + NADPH => (R)-3-hydroxy-cis-vacc-11-enoyl-[acyl-carrier protein] + NADP+  (cytosol)
   Genes: WP_006715238.1 or WP_006716533.1 or WP_006719038.1

47. 3-hydroxyacyl-[acyl-carrier-protein] dehydratase (n-C18:1) (3HAD181), EC 4.2.1.61
   (R)-3-hydroxy-cis-vacc-11-enoyl-[acyl-carrier protein] => H2O + Trans-3-cis-11-vacceoyl-[acyl-carrier protein]  (cytosol)
   Genes: WP_006716825.1

48. Enoyl-[acyl-carrier-protein] reductase (NADH) (n-C18:1) (EAR181x), EC 1.3.1.9
   H+ + NADH + Trans-3-cis-11-vacceoyl-[acyl-carrier protein] => NAD+ + Cis-octadec-11-enoyl-[acyl-carrier protein] (n-C18:1)  (cytosol)
   Genes: WP_006716535.1

49. D-alanine-D-alanine ligase (reversible) (ALAALAr), EC 6.3.2.4
   2 D-Alanine + ATP <=> ADP + D-Alanyl-D-alanine + H+ + Phosphate  (cytosol)
   Genes: WP_006715351.1 or WP_006716639.1

50. UDP-N-acetylmuramoyl-L-alanyl-D-glutamyl-meso-2,6-diaminopimeloyl-D-alanyl-D-alanine synthetase (UGMDDS), EC 6.3.2.10
   D-Alanyl-D-alanine + ATP + UDP-N-acetylmuramoyl-L-alanyl-D-gamma-glutamyl-meso-2,6-diaminopimelate => ADP + H+ + Phosphate + UDP-N-acetylmuramoyl-L-alanyl-D-glutamyl-meso-2,6-diaminopimeloyl-D-alanyl-D-alanine  (cytosol)
   Genes: WP_006716647.1

51. Phospho-N-acetylmuramoyl-pentapeptide-transferase (meso-2,6-diaminopimelate) (PAPPT3), EC 2.7.8.13
   Undecaprenyl phosphate + UDP-N-acetylmuramoyl-L-alanyl-D-glutamyl-meso-2,6-diaminopimeloyl-D-alanyl-D-alanine => Undecaprenyl-diphospho-N-acetylmuramoyl-L-alanyl-D-glutamyl-meso-2,6-diaminopimeloyl-D-alanyl-D-alanine + UMP  (cytosol)
   Genes: WP_006716646.1

52. UDP-N-acetylglucosamine-N-acetylmuramyl-(pentapeptide)pyrophosphoryl-undecaprenol N-acetylglucosamine transferase (UAGPT3), EC 2.4.1.227
   UDP-N-acetyl-D-glucosamine + Undecaprenyl-diphospho-N-acetylmuramoyl-L-alanyl-D-glutamyl-meso-2,6-diaminopimeloyl-D-alanyl-D-alanine => H+ + Undecaprenyl-diphospho-N-acetylmuramoyl-(N-acetylglucosamine)-L-ala-D-glu-meso-2,6-diaminopimeloyl-D-ala-D-ala + UDP  (cytosol)
   Genes: WP_006715788.1 or WP_006716643.1

53. PBP substrate translocator (UAAGMDt)
   Undecaprenyl-diphospho-N-acetylmuramoyl-(N-acetylglucosamine)-L-ala-D-glu-meso-2,6-diaminopimeloyl-D-ala-D-ala [cytosol] <=> Undecaprenyl-diphospho-N-acetylmuramoyl-(N-acetylglucosamine)-L-ala-D-glu-meso-2,6-diaminopimeloyl-D-ala-D-ala [extracellular space]
   Genes: WP_006717567.1

54. Murein polymerizing transglycosylase 2 (three linked units) (MPTG2ex)
   Two linked disacharide pentapeptide murein units (uncrosslinked, middle of chain) + Undecaprenyl-diphospho-N-acetylmuramoyl-(N-acetylglucosamine)-L-ala-D-glu-meso-2,6-diaminopimeloyl-D-ala-D-ala => H+ + Three linked disacharide pentapeptide murein units (uncrosslinked, middle of chain) + Undecaprenyl diphosphate  (extracellular space)
   Genes: WP_006718949.1

55. Murein crosslinking transpeptidase 1A:(A2pm->D-ala) (periplasm) (MCTP2Aex)
   Three linked disacharide pentapeptide murein units (uncrosslinked, middle of chain) => 2 D-Alanine + Three disacharide linked murein units (pentapeptide crosslinked tetrapeptide (A2pm->D-ala) tetrapeptide corsslinked tetrapeptide (A2pm->D-ala)) (middle of chain)  (extracellular space)
   Genes: WP_006718949.1

56. Murein D,D-carboxypeptidase (murein5px4px4p) (periplasm) (MDDCP2ex), EC 3.4.16.4
   H2O + Three disacharide linked murein units (pentapeptide crosslinked tetrapeptide (A2pm->D-ala) tetrapeptide corsslinked tetrapeptide (A2pm->D-ala)) (middle of chain) => D-Alanine + Three disacharide linked murein units (tetrapeptide crosslinked tetrapeptide (A2pm->D-ala) & tetrapeptide corsslinked tetrapeptide (A2pm->D-ala)) (middle of chain)  (extracellular space)
   Genes: WP_006716144.1

57. Undecaprenyl-diphosphatase (periplasm) (UDCPDPex)
   H2O + Undecaprenyl diphosphate => H+ + Phosphate + Undecaprenyl phosphate  (extracellular space)
   Genes: WP_006715669.1

58. Murein polymerizing transglycosylase (MPTGex)
   2 Undecaprenyl-diphospho-N-acetylmuramoyl-(N-acetylglucosamine)-L-ala-D-glu-meso-2,6-diaminopimeloyl-D-ala-D-ala => 2 H+ + Two linked disacharide pentapeptide murein units (uncrosslinked, middle of chain) + 2 Undecaprenyl diphosphate  (extracellular space)
   Genes: WP_006718949.1

59. Murein crosslinking transpeptidase 1A:(A2pm->D-ala) (periplasm) (MCTP1Aex)
   Two linked disacharide pentapeptide murein units (uncrosslinked, middle of chain) => D-Alanine + Two disacharide linked murein units, pentapeptide crosslinked tetrapeptide (A2pm->D-ala) (middle of chain)  (extracellular space)
   Genes: WP_006718949.1

60. Murein D,D-carboxypeptidase (murein5px4p) (periplasm) (MDDCP1ex), EC 3.4.16.4
   H2O + Two disacharide linked murein units, pentapeptide crosslinked tetrapeptide (A2pm->D-ala) (middle of chain) => D-Alanine + Two disacharide linked murein units, tetrapeptide corsslinked tetrapeptide (A2pm->D-ala) (middle of chain)  (extracellular space)
   Genes: WP_006716144.1

61. Murein crosslinking transpeptidase 1B:(A2pm->A2pm) (periplasm) (MCTP1Bex)
   Two linked disacharide pentapeptide murein units (uncrosslinked, middle of chain) => D-Alanyl-D-alanine + Two disacharide linked murein units, pentapeptide corsslinked tripeptide (A2pm->A2pm) (middle of chain)  (extracellular space)
   Genes: WP_006718949.1

62. Murein D,D-carboxypeptidase (murein5p5p) (periplasm) (MDDCP3ex), EC 3.4.16.4
   H2O + Two linked disacharide pentapeptide murein units (uncrosslinked, middle of chain) => D-Alanine + Two linked disacharide pentapeptide and tetrapeptide murein units (uncrosslinked, middle of chain)  (extracellular space)
   Genes: WP_006716144.1

63. Murein D,D-carboxypeptidase (murein5p4p) (periplasm) (MDDCP4ex), EC 3.4.16.4
   H2O + Two linked disacharide pentapeptide and tetrapeptide murein units (uncrosslinked, middle of chain) => D-Alanine + Two linked disacharide tetrapeptide murein units (uncrosslinked, middle of chain)  (extracellular space)
   Genes: WP_006716144.1

64. Fatty-acid-CoA ligase (decanoate transport via vectoral Co-A coupling) (FACOAL100t2pp)
   ATP [cytosol] + CoA [cytosol] + Decanoate (n-C10:0) [periplasm] + H+ [periplasm] => AMP [cytosol] + Decanoyl-CoA (n-C10:0CoA) [cytosol] + H+ [cytosol] + Diphosphate [cytosol]
   Genes: WP_006716139.1

65. Fatty-acid-CoA ligase (dodecanoate transport via vectoral Co-A coupling) (FACOAL120t2pp)
   ATP [cytosol] + CoA [cytosol] + Dodecanoate (n-C12:0) [periplasm] + H+ [periplasm] => AMP [cytosol] + Dodecanoyl-CoA (n-C12:0CoA) [cytosol] + H+ [cytosol] + Diphosphate [cytosol]
   Genes: WP_006716139.1

66. Fatty-acid-CoA ligase (tetradecanoate transport via vectoral Co-A coupling) (FACOAL140t2pp)
   ATP [cytosol] + CoA [cytosol] + H+ [periplasm] + Tetradecanoate (n-C14:0) [periplasm] => AMP [cytosol] + H+ [cytosol] + Diphosphate [cytosol] + Tetradecanoyl-CoA (n-C14:0CoA) [cytosol]
   Genes: WP_006716139.1

67. Fatty-acid-CoA ligase (tetradecenoate transport via vectoral Co-A coupling) (FACOAL141t2pp)
   ATP [cytosol] + CoA [cytosol] + H+ [periplasm] + Tetradecenoate (n-C14:1) [periplasm] => AMP [cytosol] + H+ [cytosol] + Diphosphate [cytosol] + Tetradecenoyl-CoA (n-C14:1CoA) [cytosol]
   Genes: WP_006716139.1

68. Fatty-acid-CoA ligase (hexadecanoate transport via vectoral Co-A coupling) (FACOAL160t2pp)
   ATP [cytosol] + CoA [cytosol] + H+ [periplasm] + Hexadecanoate (n-C16:0) [periplasm] => AMP [cytosol] + H+ [cytosol] + Palmitoyl-CoA (n-C16:0CoA) [cytosol] + Diphosphate [cytosol]
   Genes: WP_006716139.1

69. Fatty-acid-CoA ligase (hexadecenoate transport via vectoral Co-A coupling) (FACOAL161t2pp)
   ATP [cytosol] + CoA [cytosol] + H+ [periplasm] + Hexadecenoate (n-C16:1) [periplasm] => AMP [cytosol] + H+ [cytosol] + Hexadecenoyl-CoA (n-C16:1CoA) [cytosol] + Diphosphate [cytosol]
   Genes: WP_006716139.1

70. Fatty-acid-CoA ligase (octadecanoate transport via vectoral Co-A coupling) (FACOAL180t2pp)
   ATP [cytosol] + CoA [cytosol] + H+ [periplasm] + Octadecanoate (n-C18:0) [periplasm] => AMP [cytosol] + H+ [cytosol] + Diphosphate [cytosol] + Stearoyl-CoA (n-C18:0CoA) [cytosol]
   Genes: WP_006716139.1

71. Fatty-acid-CoA thioesterase (octadecanoate) (FACOAE180), EC 3.1.2.2
   H2O + Stearoyl-CoA (n-C18:0CoA) => CoA + H+ + Octadecanoate (n-C18:0)  (cytosol)

72. Fatty-acid-CoA ligase (octadecenoate transport via vectoral Co-A coupling) (FACOAL181t2pp)
   ATP [cytosol] + CoA [cytosol] + H+ [periplasm] + Octadecenoate (n-C18:1) [periplasm] => AMP [cytosol] + H+ [cytosol] + Octadecenoyl-CoA (n-C18:1CoA) [cytosol] + Diphosphate [cytosol]
   Genes: WP_006716139.1

73. Fatty-acid-CoA ligase (hexanoate transport via vectoral Co-A coupling) (FACOAL60t2pp)
   ATP [cytosol] + CoA [cytosol] + H+ [periplasm] + Hexanoate (n-C6:0) [periplasm] => AMP [cytosol] + H+ [cytosol] + Hexanoyl-CoA (n-C6:0CoA) [cytosol] + Diphosphate [cytosol]
   Genes: WP_006716139.1

74. Fatty-acid-CoA thioesterase (hexanoate) (FACOAE60)
   H2O + Hexanoyl-CoA (n-C6:0CoA) => CoA + H+ + Hexanoate (n-C6:0)  (cytosol)

75. Fatty-acid-CoA ligase (octanoate transport via vectoral Co-A coupling) (FACOAL80t2pp)
   ATP [cytosol] + CoA [cytosol] + H+ [periplasm] + Octanoate (n-C8:0) [periplasm] => AMP [cytosol] + H+ [cytosol] + Octanoyl-CoA (n-C8:0CoA) [cytosol] + Diphosphate [cytosol]
   Genes: WP_006716139.1

76. Glucosamine-1-phosphate N-acetyltransferase (G1PACT), EC 2.3.1.157
   Acetyl-CoA + D-Glucosamine 1-phosphate => N-Acetyl-D-glucosamine 1-phosphate + CoA + H+  (cytosol)
   Genes: WP_006717609.1

77. UDP-N-acetylglucosamine diphosphorylase (UAGDP), EC 2.7.7.23
   N-Acetyl-D-glucosamine 1-phosphate + H+ + UTP => Diphosphate + UDP-N-acetyl-D-glucosamine  (cytosol)
   Genes: WP_006717609.1

78. UDP-N-acetylglucosamine 1-carboxyvinyltransferase (UAGCVT), EC 2.5.1.7
   Phosphoenolpyruvate + UDP-N-acetyl-D-glucosamine => Phosphate + UDP-N-acetyl-3-O-(1-carboxyvinyl)-D-glucosamine  (cytosol)
   Genes: WP_006716640.1 or WP_006716814.1

79. UDP-N-acetylenolpyruvoylglucosamine reductase (UAPGR), EC 1.3.1.98
   H+ + NADPH + UDP-N-acetyl-3-O-(1-carboxyvinyl)-D-glucosamine => NADP+ + UDP-N-acetylmuramate  (cytosol)
   Genes: WP_025248790.1

80. UDP-N-acetylmuramoyl-L-alanine synthetase (UAMAS), EC 6.3.2.8
   L-Alanine + ATP + UDP-N-acetylmuramate => ADP + H+ + Phosphate + UDP-N-acetylmuramoyl-L-alanine  (cytosol)
   Genes: WP_006716414.1

81. UDP-N-acetylmuramoyl-L-alanyl-D-glutamate synthetase (UAMAGS), EC 6.3.2.9
   ATP + D-Glutamate + UDP-N-acetylmuramoyl-L-alanine => ADP + H+ + Phosphate + UDP-N-acetylmuramoyl-L-alanyl-D-glutamate  (cytosol)
   Genes: WP_006716645.1

82. UDP-N-acetylmuramoyl-L-alanyl-D-glutamyl-meso-2,6-diaminopimelate synthetase (UAAGDS), EC 6.3.2.13
   Meso-2,6-Diaminoheptanedioate + ATP + UDP-N-acetylmuramoyl-L-alanyl-D-glutamate => ADP + H+ + Phosphate + UDP-N-acetylmuramoyl-L-alanyl-D-gamma-glutamyl-meso-2,6-diaminopimelate  (cytosol)
   Genes: WP_006715151.1 or WP_041483985.1

83. Alpha-D-glucose cytidylyltransferase (G1PCTYT), EC 2.7.7.33
   CTP + D-Glucose 1-phosphate + H+ <=> Diphosphate + CDP-glucose  (cytosol)

84. CDP glucose 4 6 dehydratase (CDPGLC46DH), EC 4.2.1.45
   CDP-glucose => H2O + CDP-4-dehydro-6-deoxy-D-glucose  (cytosol)

85. CDP 4 dehydro 6 deoxyglucose reductase (CDP4D6DGLCRx)
   H+ + NADH + CDP-4-dehydro-6-deoxy-D-glucose => H2O + NAD+ + CDP-4-dehydro-3-6-dideoxy-D-glucose  (cytosol)

86. CDP abequose synthase (CDPABEQS)
   H+ + NADH + CDP-4-dehydro-3-6-dideoxy-D-glucose => NAD+ + CDP-abequose  (cytosol)

87. Abequosyl transferase (UDCPAT)
   CDP-abequose + Undecaprenyl diphosphate galactose-rhamnose-mannose => CDP + H+ + Undecaprenyl diphosphate galactose-rhamnose-mannose-abequose  (cytosol)

88. O-antigen Acetyl-Transferase (OACT)
   Acetyl-CoA + Undecaprenyl diphosphate galactose-rhamnose-mannose-abequose => CoA + Undecaprenyl diphosphate galactose-rhamnose-mannose-abequose-acetyl  (cytosol)

89. Glucose-1-phosphate thymidylyltransferase (G1PTT), EC 2.7.7.24
   DTTP + D-Glucose 1-phosphate + H+ => DTDPglucose + Diphosphate  (cytosol)
   Genes: WP_006718037.1 or WP_025248824.1

90. DTDPglucose 4,6-dehydratase (TDPGDH), EC 4.2.1.46
   DTDPglucose => DTDP-4-dehydro-6-deoxy-D-glucose + H2O  (cytosol)
   Genes: WP_006715954.1 or WP_006718036.1 or WP_006718038.1

91. DTDP-4-dehydrorhamnose 3,5-epimerase (TDPDRE), EC 5.1.3.13
   DTDP-4-dehydro-6-deoxy-D-glucose => DTDP-4-dehydro-6-deoxy-L-mannose  (cytosol)
   Genes: WP_006718035.1

92. DTDP-4-dehydrorhamnose reductase (TDPDRR), EC 1.1.1.133
   DTDP-4-dehydro-6-deoxy-L-mannose + H+ + NADPH => DTDP-L-rhamnose + NADP+  (cytosol)
   Genes: WP_006718045.1

93. Rhamnosyl transferase (UDCPRT)
   DTDP-L-rhamnose + Undecaprenyl diphosphate galactose => DTDP + H+ + Undecaprenyl diphosphate galactose-rhamnose  (cytosol)

94. Mannosyl transferase (UDCPMT)
   GDP-D-mannose + Undecaprenyl diphosphate galactose-rhamnose => GDP + H+ + Undecaprenyl diphosphate galactose-rhamnose-mannose  (cytosol)

95. UTP-glucose-1-phosphate uridylyltransferase (irreversible) (GALUi), EC 2.7.7.9
   D-Glucose 1-phosphate + H+ + UTP => Diphosphate + UDPglucose  (cytosol)
   Genes: WP_041483998.1

96. UDPglucose 6-dehydrogenase (UDPGD), EC 1.1.1.22
   H2O + 2 NAD+ + UDPglucose => 3 H+ + 2 NADH + UDP-D-glucuronate  (cytosol)
   Genes: WP_006718068.1

97. Glutamine-fructose-6-phosphate transaminase (GF6PTA), EC 2.6.1.16
   D-Fructose 6-phosphate + L-Glutamine => D-Glucosamine 6-phosphate + L-Glutamate  (cytosol)
   Genes: WP_006716515.1

98. Phosphoglucosamine mutase (PGAMT), EC 5.4.2.10
   D-Glucosamine 1-phosphate <=> D-Glucosamine 6-phosphate  (cytosol)
   Genes: WP_006716514.1

99. Glutamate racemase (GLUR), EC 5.1.1.3
   D-Glutamate <=> L-Glutamate  (cytosol)
   Genes: WP_006715758.1

100. Murein D,D-carboxypeptidase (murein5p3p) (periplasm) (MDDCP5ex), EC 3.4.16.4
   H2O + Two linked disacharide pentapeptide and tripeptide murein units (uncrosslinked, middle of chain) => D-Alanine + Two linked disacharide tetrapeptide and tripeptide murein units (uncrosslinked, middle of chain)  (extracellular space)
   Genes: WP_006716144.1

101. Undecaprenyl-diphosphatase (UDCPDP)
   H2O + Undecaprenyl diphosphate => H+ + Phosphate + Undecaprenyl phosphate  (cytosol)
   Genes: WP_006715669.1 or WP_006716178.1 or WP_006717369.1 or WP_006717373.1

102. Undecaprenol-phosphate galactosephosphotransferase (UDCPGT)
   2 H+ + Undecaprenyl phosphate + UDPgalactose => UMP + Undecaprenyl diphosphate galactose  (cytosol)

Genes: WP_006716825.1, WP_006715238.1, WP_006716533.1, WP_006719038.1, WP_006716530.1, WP_006716536.1, WP_006715351.1, WP_006716639.1, WP_006716535.1, WP_006716139.1, WP_006717609.1, WP_006718037.1, WP_025248824.1, WP_041483998.1, WP_006716515.1, WP_006715758.1, WP_006718949.1, WP_006716144.1, WP_006716646.1, WP_006716514.1, WP_006718035.1, WP_006718045.1, WP_006715954.1, WP_006718036.1, WP_006718038.1, WP_006715151.1, WP_041483985.1, WP_006717567.1, WP_006716640.1, WP_006716814.1, WP_006715788.1, WP_006716643.1, WP_006716645.1, WP_006716414.1, WP_025248790.1, WP_006715669.1, WP_006716178.1, WP_006717369.1, WP_006717373.1, WP_006718068.1, WP_006716647.1